Peptidoglycan biosynthesis in Prunus yedoensis var. nudiflora

Class: Cell wall biogenesis. Proteins placed by automatic annotation (unreviewed entries).

Member: UDP-N-acetylmuramate dehydrogenase (EC 1.3.1.98). Genes: Pyn_04222 (A0A314URQ1), Pyn_07445 (A0A315A9C2)
  UDP-N-acetyl-alpha-D-muramate + NADP(+) = UDP-N-acetyl-3-O-(1-carboxyvinyl)-alpha-D-glucosamine + NADPH + H(+) [RHEA:12248]
Other members. Genes: Pyn_24035 (A0A314YK97), Pyn_29977 (A0A314Z044)
